A KEGG organism pathway
Organism: Mycolicibacterium smegmatis MC2 155 (Prokaryotes > Bacteria > Actinomycetota > Mycolicibacterium)
Projected from a reference pathway through KEGG orthologs, so not all of it need apply to this organism.

## Reactions
* Benzoyl phosphate => Benzoate. Benzoyl phosphate + H2O <=> Benzoate + Orthophosphate (R01421, EC 3.6.1.7). Catalysed by acylphosphatase: LJ00_12045.
* 4-Hydroxy-3-methoxy-benzaldehyde => Vanillate. 4-Hydroxy-3-methoxy-benzaldehyde + NAD+ + H2O <=> Vanillate + NADH + H+ (R05699, EC 1.2.1.67). Catalysed by vanillin dehydrogenase: LJ00_20045.
* 4-Hydroxybenzaldehyde => 4-Hydroxybenzoate. 4-Hydroxybenzaldehyde + NAD+ + H2O <=> 4-Hydroxybenzoate + NADH + H+ (R01293, EC 1.2.1.28). Catalysed by benzaldehyde dehydrogenase (NAD): LJ00_20650.
* 4-Hydroxyphenylglyoxylate => 4-Hydroxybenzaldehyde. 4-Hydroxyphenylglyoxylate <=> 4-Hydroxybenzaldehyde + CO2 (R02672, EC 4.1.1.7). Catalysed by benzoylformate decarboxylase: LJ00_08020.
* Hydroxylaminobenzene => 2-Aminophenol. 2-Aminophenol <=> Hydroxylaminobenzene (R05383, EC 5.4.4.1). Catalysed by (hydroxyamino)benzene mutase: LJ00_17195.
* alpha-Oxo-benzeneacetic acid => Benzaldehyde. alpha-Oxo-benzeneacetic acid <=> Benzaldehyde + CO2 (R01764, EC 4.1.1.7). Catalysed by benzoylformate decarboxylase: LJ00_08020.
* Benzaldehyde => Benzoate. Benzaldehyde + NAD+ + H2O <=> Benzoate + NADH + H+ (R01419, EC 1.2.1.28). Catalysed by benzaldehyde dehydrogenase (NAD): LJ00_20650.
* Crotonoyl-CoA => (S)-3-Hydroxybutanoyl-CoA. (S)-3-Hydroxybutanoyl-CoA <=> Crotonoyl-CoA + H2O (R03026, EC 4.2.1.17). Catalysed by enoyl-CoA hydratase: LJ00_05205, LJ00_11575, LJ00_15610, LJ00_23285, LJ00_26095.
* Thiobenzamide => Thiobenzamide S-oxide. Thiobenzamide + Oxygen + NADPH + H+ <=> Thiobenzamide S-oxide + NADP+ + H2O (R07836, EC 1.14.13.-). Catalysed by monooxygenase: LJ00_31840.
* Thiobenzamide S-oxide => Thiobenzamide S,S-dioxide. Thiobenzamide S-oxide + NADPH + H+ + Oxygen <=> Thiobenzamide S,S-dioxide + NADP+ + H2O (R07837, EC 1.14.13.-). Catalysed by monooxygenase: LJ00_31840.
* Benzonitrile => Benzoate. Benzonitrile + 2 H2O <=> Benzoate + Ammonia (R05591, EC 3.5.5.1). Catalysed by nitrilase: LJ00_05570, LJ00_20520, LJ00_26555.
* Benzonitrile => Benzamide. Benzonitrile + H2O <=> Benzamide (R05596, EC 4.2.1.84). Catalysed by nitrile hydratase subunit alpha: LJ00_01890; nitrile hydratase subunit beta: LJ00_01885.
* Benzamide => Benzoate. Benzamide + H2O <=> Benzoate + Ammonia (R05590, EC 3.5.1.4). Catalysed by amidase: LJ00_02400, LJ00_12550, LJ00_17440, LJ00_19720, LJ00_22225, LJ00_32980.

Name of this pathway: Aminobenzoate degradation - Mycolicibacterium smegmatis MC2 155
KEGG pathway msb00627
Class: Metabolism > Xenobiotics biodegradation and metabolism
